Histidine metabolism in Spongiibacter sp. IMCC21906
Subsystem of KBase model GCF_001010805.1, a genome-scale metabolic model of Spongiibacter sp. IMCC21906. It holds 11 reactions and 16 genes.
The model file names no subsystems; reactions are grouped by the subsystem or pathway that their identifiers have in BiGG, VMH, KEGG or MetaCyc, so a group may be only a fragment of its pathway.

- 2-Oxoglutarate + L-histidinol-phosphate <-> L-Glutamate + imidazole acetol-phosphate in the cytosol. 5-Amino-2-oxopentanoate:2-oxoglutarate aminotransferase (EC 2.6.1.9), encoded by IMCC21906_RS11825 and IMCC21906_RS05850.
- ATP + PRPP -> PPi + H+ + Phosphoribosyl-ATP in the cytosol. 1-(5-phospho-D-ribosyl)-ATP:diphosphate phospho-alpha-D-ribosyl-transferase (EC 2.4.2.17), encoded by IMCC21906_RS05840 or IMCC21906_RS15130.
- H2O + Phosphoribosyl-ATP -> PPi + 2 H+ + Phosphoribosyl-AMP in the cytosol. Phosphoribosyl-ATP pyrophosphohydrolase (EC 3.6.1.31), encoded by IMCC21906_RS14140 and IMCC21906_RS14135.
- H2O + Phosphoribosyl-AMP <-> phosphoribosylformiminoaicar-phosphate in the cytosol. 1-(5-phospho-D-ribosyl)-AMP 1,6-hydrolase (EC 3.5.4.19), encoded by IMCC21906_RS14140 and IMCC21906_RS14135.
- H+ + phosphoribosylformiminoaicar-phosphate <-> phosphoribulosylformimino-AICAR-phosphate in the cytosol. N-(5'-Phospho-D-ribosylformimino)-5-amino-1- (5''-phospho-D-ribosyl)-4-imidazolecarboxamide ketol-isomerase (EC 5.3.1.16), encoded by IMCC21906_RS04010.
- L-Glutamine + phosphoribulosylformimino-AICAR-phosphate -> L-Glutamate + 2 H+ + D-erythro-imidazol-glycerol-phosphate + AICAR in the cytosol. Imidazole-glycerol-3-phosphate synthase (EC 2.4.2.-, 4.1.3.-, 4.3.2.10), encoded by IMCC21906_RS04005 and IMCC21906_RS04015.
- D-erythro-imidazol-glycerol-phosphate -> H2O + imidazole acetol-phosphate in the cytosol. D-erythro-1-(Imidazol-4-yl)glycerol 3-phosphate hydro-lyase (EC 4.2.1.19), encoded by IMCC21906_RS04000.
- H2O + NAD + Imidazole acetaldehyde -> NADH + 2 H+ + 4-Imidazoleacetate in the cytosol. Imidazole acetaldehyde:NAD+ oxidoreductase (EC 1.2.1.3), encoded by IMCC21906_RS13220 and IMCC21906_RS01910 and IMCC21906_RS03025 and IMCC21906_RS13520 and IMCC21906_RS12610.
- H2O + L-histidinol-phosphate -> Phosphate + L-Histidinol in the cytosol. L-Histidinol-phosphate phosphohydrolase (EC 3.1.3.15), no gene assigned.
- NAD + L-Histidinol <-> NADH + H+ + L-Histidinal in the cytosol. L-Histidinol:NAD+ oxidoreductase (EC 1.1.1.23), encoded by IMCC21906_RS05845.
- H2O + NAD + L-Histidinal -> NADH + 2 H+ + L-Histidine in the cytosol. L-Histidinal:NAD+ oxidoreductase (EC 1.1.1.23), encoded by IMCC21906_RS05845.